D-alanine biosynthesis in Thermodesulfobacterium geofontis OPF15

Class: Amino-acid biosynthesis. Proteins placed by automatic annotation (unreviewed entries).

Sub-pathway: D-alanine from L-alanine
Step 1 of 1: alanine racemase (EC 5.1.1.1). Genes: TOPB45_1616 (F8C3W7)
  L-alanine = D-alanine [RHEA:20249]
